Pathway: Lipopolysaccharide biosynthesis - Leclercia adecarboxylata
KEGG pathway lax00540
Organism: Leclercia adecarboxylata (Prokaryotes > Bacteria > Enterobacteria > Leclercia)
Projected from a reference pathway through KEGG orthologs, so not all of it need apply to this organism.
Class: Metabolism > Glycan biosynthesis and metabolism

[KDO2-lipid A biosynthesis, Raetz pathway, LpxL-LpxM type (module M00060, complete in this genome)]
1) UDP-N-acetyl-alpha-D-glucosamine => UDP-3-O-(3-hydroxytetradecanoyl)-N-acetylglucosamine. (3R)-3-Hydroxytetradecanoyl-[acyl-carrier protein] + UDP-N-acetyl-alpha-D-glucosamine <=> Acyl-carrier protein + UDP-3-O-(3-hydroxytetradecanoyl)-N-acetylglucosamine (R04567, EC 2.3.1.129). Catalysed by UDP-N-acetylglucosamine acyltransferase: APT61_18200.
2) UDP-3-O-(3-hydroxytetradecanoyl)-N-acetylglucosamine => UDP-3-O-(3-hydroxytetradecanoyl)-D-glucosamine. UDP-3-O-(3-hydroxytetradecanoyl)-N-acetylglucosamine + H2O <=> UDP-3-O-(3-hydroxytetradecanoyl)-D-glucosamine + Acetate (R04587, EC 3.5.1.108). Catalysed by UDP-3-O-[3-hydroxymyristoyl] N-acetylglucosamine deacetylase: lpxC (APT61_18580).
3) UDP-3-O-(3-hydroxytetradecanoyl)-D-glucosamine => UDP-2,3-bis(3-hydroxytetradecanoyl)glucosamine. UDP-3-O-(3-hydroxytetradecanoyl)-D-glucosamine + (3R)-3-Hydroxytetradecanoyl-[acyl-carrier protein] <=> UDP-2,3-bis(3-hydroxytetradecanoyl)glucosamine + Acyl-carrier protein (R04550, EC 2.3.1.191). Catalysed by UDP-3-O-[3-hydroxymyristoyl] glucosamine N-acyltransferase: lpxD (APT61_18210).
4) UDP-2,3-bis(3-hydroxytetradecanoyl)glucosamine => Lipid X. UDP-2,3-bis(3-hydroxytetradecanoyl)glucosamine + H2O <=> UMP + Lipid X (R04549, EC 3.6.1.54). Catalysed by UDP-2,3-diacylglucosamine hydrolase: APT61_16985.
5) UDP-2,3-bis(3-hydroxytetradecanoyl)glucosamine + Lipid X => Lipid A disaccharide. UDP-2,3-bis(3-hydroxytetradecanoyl)glucosamine + Lipid X <=> UDP + Lipid A disaccharide (R04606, EC 2.4.1.182). Catalysed by lipid-A-disaccharide synthase: lpxB (APT61_18195).
6) Lipid A disaccharide => 2,3,2'3'-Tetrakis(3-hydroxytetradecanoyl)-D-glucosaminyl-1,6-beta-D-glucosamine 1,4'-bisphosphate. ATP + Lipid A disaccharide <=> ADP + 2,3,2'3'-Tetrakis(3-hydroxytetradecanoyl)-D-glucosaminyl-1,6-beta-D-glucosamine 1,4'-bisphosphate (R04657, EC 2.7.1.130). Catalysed by tetraacyldisaccharide 4'-kinase: lpxK (APT61_14940).
7) 2,3,2'3'-Tetrakis(3-hydroxytetradecanoyl)-D-glucosaminyl-1,6-beta-D-glucosamine 1,4'-bisphosphate => 3-Deoxy-D-manno-octulosonyl-lipid IV(A). 2,3,2'3'-Tetrakis(3-hydroxytetradecanoyl)-D-glucosaminyl-1,6-beta-D-glucosamine 1,4'-bisphosphate + CMP-3-deoxy-D-manno-octulosonate <=> 3-Deoxy-D-manno-octulosonyl-lipid IV(A) + CMP (R04658, EC 2.4.99.12). Catalysed by 3-deoxy-D-manno-octulosonic-acid transferase: APT61_21655.
8) 3-Deoxy-D-manno-octulosonyl-lipid IV(A) => KDO2-lipid IVA. 3-Deoxy-D-manno-octulosonyl-lipid IV(A) + CMP-3-deoxy-D-manno-octulosonate <=> KDO2-lipid IVA + CMP (R05074, EC 2.4.99.13). Catalysed by 3-deoxy-D-manno-octulosonic-acid transferase: APT61_21655.
9) KDO2-lipid IVA => Lauroyl-KDO2-lipid IV(A). Dodecanoyl-[acyl-carrier protein] + KDO2-lipid IVA <=> Lauroyl-KDO2-lipid IV(A) + Acyl-carrier protein (R05146, EC 2.3.1.241). Catalysed by Kdo2-lipid IVA lauroyltransferase/acyltransferase: APT61_14175.
10) Lauroyl-KDO2-lipid IV(A) => KDO2-lipid A. Tetradecanoyl-[acp] + Lauroyl-KDO2-lipid IV(A) <=> KDO2-lipid A + Acyl-carrier protein (R05075, EC 2.3.1.243). Catalysed by lauroyl-Kdo2-lipid IVA myristoyltransferase: APT61_08600.

[Further reactions]
1-Dephospho-KDO2-lipid A => 1-PEtN-KDO2-lipid A. Phosphatidylethanolamine + 1-Dephospho-KDO2-lipid A <=> Diacylglycerol + 1-PEtN-KDO2-lipid A (R12202, EC 2.7.8.43). Catalysed by lipid A ethanolaminephosphotransferase: APT61_12660.
Lipid IIA => Lipid IIB. Palmitoylphosphatidylcholine + Lipid IIA <=> 2-Acyl-sn-glycero-3-phosphocholine + Lipid IIB (R12206, EC 2.3.1.251). Catalysed by lipid IVA palmitoyltransferase: pagP (APT61_16475).
2,3,2'3'-Tetrakis(3-hydroxytetradecanoyl)-D-glucosaminyl-1,6-beta-D-glucosamine 1,4'-bisphosphate => Lipid IVB. Palmitoylphosphatidylcholine + 2,3,2'3'-Tetrakis(3-hydroxytetradecanoyl)-D-glucosaminyl-1,6-beta-D-glucosamine 1,4'-bisphosphate <=> 2-Acyl-sn-glycero-3-phosphocholine + Lipid IVB (R12187, EC 2.3.1.251). Catalysed by lipid IVA palmitoyltransferase: pagP.
Deacyl-lipid IVA => Deacyl-lipid IVB. Palmitoylphosphatidylcholine + Deacyl-lipid IVA <=> 2-Acyl-sn-glycero-3-phosphocholine + Deacyl-lipid IVB (R12200, EC 2.3.1.251). Catalysed by lipid IVA palmitoyltransferase: pagP.
KDO2-lipid IVA => (9Z)-Hexadec-9-enoyl-KDO2-lipid IV(A). Hexadecenoyl-[acyl-carrier protein] + KDO2-lipid IVA <=> (9Z)-Hexadec-9-enoyl-KDO2-lipid IV(A) + Acyl-carrier protein (R10906, EC 2.3.1.242). Catalysed by KDO2-lipid IV(A) palmitoleoyltransferase: APT61_06500.
(9Z)-Hexadec-9-enoyl-KDO2-lipid IV(A) => Palmitoleoyl-myristoyl-KDO2-lipid A. Tetradecanoyl-[acp] + (9Z)-Hexadec-9-enoyl-KDO2-lipid IV(A) <=> Palmitoleoyl-myristoyl-KDO2-lipid A + Acyl-carrier protein (R12197, EC 2.3.1.243). Catalysed by lauroyl-Kdo2-lipid IVA myristoyltransferase: APT61_08600.
KDO2-lipid A => KDO2-lipid A 1-diphosphate. di-trans,poly-cis-Undecaprenyl diphosphate + KDO2-lipid A <=> di-trans,poly-cis-Undecaprenyl phosphate + KDO2-lipid A 1-diphosphate (R11186, EC 2.7.4.29). Catalysed by Kdo2-lipid A phosphotransferase: APT61_07155.
KDO2-lipid A => PEtN-KDO2-lipid A. Phosphatidylethanolamine + KDO2-lipid A <=> 1,2-Diacyl-sn-glycerol + PEtN-KDO2-lipid A (R11204, EC 2.7.8.42). Catalysed by KDO II ethanolaminephosphotransferase: APT61_21300.
KDO2-lipid A => KDO2-lipid A 1-(2-aminoethyl diphosphate). Phosphatidylethanolamine + KDO2-lipid A <=> Diacylglycerol + KDO2-lipid A 1-(2-aminoethyl diphosphate) (R11555, EC 2.7.8.43). Catalysed by lipid A ethanolaminephosphotransferase: APT61_12660.
KDO2-lipid A 1-(2-aminoethyl diphosphate) => KDO2-lipid A 1,4'-bis(2-aminoethyl diphosphate). Phosphatidylethanolamine + KDO2-lipid A 1-(2-aminoethyl diphosphate) <=> Diacylglycerol + KDO2-lipid A 1,4'-bis(2-aminoethyl diphosphate) (R11557, EC 2.7.8.43). Catalysed by lipid A ethanolaminephosphotransferase: APT61_12660.
KDO2-lipid A => C16-KDO2-lipid A. Palmitoylphosphatidylcholine + KDO2-lipid A <=> 2-Acyl-sn-glycero-3-phosphocholine + C16-KDO2-lipid A (R12211, EC 2.3.1.251). Catalysed by lipid IVA palmitoyltransferase: pagP.
Octadecanoyl-[acyl-carrier protein] + H. pylori KDO2-lipid IVA <=> Stearoyl-KDO2-lipid IVA + Acyl-carrier protein (R12193, EC 2.3.1.-). Catalysed by Kdo2-lipid IVA lauroyltransferase/acyltransferase: APT61_14175.
3-Deoxy-D-manno-octulosonyl-lipid IV(A) + CMP-3-deoxy-D-manno-octulosonate <=> Di[3-deoxy-D-manno-octulosonyl]-lipid IV(A) + CMP (R06285, EC 2.4.99.13). Catalysed by 3-deoxy-D-manno-octulosonic-acid transferase: APT61_21655.

[Other genes on the map]
APT61_21615: ADP-heptose--LPS heptosyltransferase [K02841; EC 2.4.99.23]
APT61_21610: ADP-heptose--LPS heptosyltransferase [K02843; EC 2.4.99.24]
APT61_21620: heptosyltransferase [K02849; EC 2.4.99.25]
APT61_21640: glycosyl transferase [K19354; EC 2.4.1.-]
APT61_21625: glycosyl transferase family 1 [K02844; EC 2.4.1.-]

[Modules complete in this genome]
KDO2-lipid A biosynthesis, Raetz pathway, LpxL-LpxM type (M00060)
